Phosphatidylglycerol biosynthesis in Sipha flava

Class: Phospholipid metabolism. Proteins placed by automatic annotation (unreviewed entries).

Sub-pathway: phosphatidylglycerol from CDP-diacylglycerol
Step 1 of 2: CDP-diacylglycerol--glycerol-3-phosphate 1-phosphatidyltransferase (EC 2.7.8.5). Genes: LOC112686751 (A0A2S2Q6W5)
  a CDP-1,2-diacyl-sn-glycerol + sn-glycerol 3-phosphate = a 1,2-diacyl-sn-glycero-3-phospho-(1'-sn-glycero-3'-phosphate) + CMP + H(+) [RHEA:12593]
